Cocaine addiction - Piliocolobus tephrosceles (Ugandan red Colobus)
KEGG pathway pteh05030
Organism: Piliocolobus tephrosceles (Ugandan red Colobus) (Eukaryotes > Animals > Mammals > Primates)
Genes are placed on KEGG's reference pathway by orthology. The organism may not use every step.
Class: Human Diseases > Substance dependence

[Interactions and regulation (reference wiring, genes placed by orthology)]
L-Glutamate activates GRM2/GRM3.
GRM2/GRM3 activates GNAI1/GNAI2/GNAI3.
GNAI1/GNAI2/GNAI3 inhibits ADCY5.
ADCY5 activates 3',5'-Cyclic AMP.
3',5'-Cyclic AMP activates PRKACA/PRKACB/PRKACG.
Dopamine activates DRD1 and DRD2.
DRD2 activates GNAI1/GNAI2/GNAI3.
DRD1 activates GNAS/111555638 [GNAS].
GNAS/111555638 [GNAS] activates ADCY5.
Cocaine (USP) inhibits SLC6A3.
PRKACA/PRKACB/PRKACG activates CREB1 group (CREB1, ATF2, ATF4, CREB3L3, CREB3L2, CREB3, CREB3L4, CREB3L1, CREB5, ATF6B, 111548140 [ATF4]).
CREB1 group induces expression of PDYN and BDNF.
GPSM1 inhibits GNAI1/GNAI2/GNAI3.
RGS9 inhibits GNAI1/GNAI2/GNAI3.
GRIN1 group (GRIN1, GRIN2A, GRIN2B, GRIN2C, GRIN2D, GRIN3A, GRIN3B) binds DLG4.
CDK5R1 binds CDK5.
CDK5 activates DLG4 and PPP1R1B by phosphorylation.
PPP1R1B inhibits PRKACA/PRKACB/PRKACG.
The complex of JUN + FOSB induces expression of GRIA2, NFKB1/RELA and CDK5.

[Genes]
111536409: amine oxidase [flavin-containing] A [K00274; EC 1.4.3.4]
MAOB (111536420): amine oxidase [flavin-containing] B [K00274; EC 1.4.3.4]
TH (111520620): tyrosine 3-monooxygenase isoform X1 [K00501; EC 1.14.16.2]
DDC (111555708): aromatic-L-amino-acid decarboxylase isoform X1 [K01593; EC 4.1.1.28, 4.1.1.105]
CDK5 (111551516): cyclin-dependent-like kinase 5 [K02090; EC 2.7.11.22]
NFKB1 (111547971): nuclear factor NF-kappa-B p105 subunit isoform X1 [K02580]
DRD1 (111521576): D(1A) dopamine receptor [K04144]
DRD2 (111539997): dopamine receptor D2 [K04145]
PRKACA (111523821): LOW QUALITY PROTEIN: cAMP-dependent protein kinase catalytic subunit alpha [K04345; EC 2.7.11.11]
PRKACB (111540404): cAMP-dependent protein kinase catalytic subunit beta isoform X1 [K04345; EC 2.7.11.11]
PRKACG (111543418): cAMP-dependent protein kinase catalytic subunit gamma isoform X1 [K04345; EC 2.7.11.11]
BDNF (111554690): brain-derived neurotrophic factor isoform X1 [K04355]
111548140: cyclic AMP-dependent transcription factor ATF-4 [K04374]
ATF4 (111548991): cyclic AMP-dependent transcription factor ATF-4 [K04374]
JUN (111523160): transcription factor AP-1 [K04448]
ATF2 (111542753): cyclic AMP-dependent transcription factor ATF-2 isoform X1 [K04450]
GRM2 (111528781): metabotropic glutamate receptor 2 [K04605]
GRM3 (111552435): metabotropic glutamate receptor 3 [K04606]
GNAI1 (111552452): guanine nucleotide-binding protein G(i) subunit alpha-1 [K04630]
GNAI2 (111555442): guanine nucleotide-binding protein G(i) subunit alpha-2 [K04630]
GNAI3 (111556065): guanine nucleotide-binding protein G(i) subunit alpha [K04630]
GNAS (111555637): guanine nucleotide-binding protein G(s) subunit alpha isoform X6 [K04632]
111555638: neuroendocrine secretory protein 55 [K04632]
RELA (111522422): transcription factor p65 isoform X1 [K04735]
SLC6A3 (111528338): sodium-dependent dopamine transporter [K05036]
GRIA2 (111553388): glutamate receptor 2 isoform X2 [K05198]
GRIN1 (111553102): glutamate receptor ionotropic, NMDA 1 isoform X1 [K05208]
GRIN2A (111551718): glutamate receptor ionotropic, NMDA 2A isoform X1 [K05209]
GRIN2B (111552106): glutamate receptor ionotropic, NMDA 2B [K05210]
GRIN2C (111542444): glutamate receptor ionotropic, NMDA 2C [K05211]
GRIN2D (111520094): glutamate receptor ionotropic, NMDA 2D [K05212]
GRIN3A (111536207): glutamate receptor ionotropic, NMDA 3A [K05213]
GRIN3B (111526784): glutamate receptor ionotropic, NMDA 3B [K05214]
CREB1 (111547676): cyclic AMP-responsive element-binding protein 1 isoform X1 [K05870]
ADCY5 (111544335): adenylate cyclase type 5 [K08045; EC 4.6.1.1]
SLC18A1 (111545765): chromaffin granule amine transporter isoform X1 [K08155]
SLC18A2 (111550703): synaptic vesicular amine transporter [K08155]
FOSB (111519974): protein fosB [K09029]
CREB5 (111551841): cyclic AMP-responsive element-binding protein 5 isoform X1 [K09047]
CREB3L3 (111521981): cyclic AMP-responsive element-binding protein 3-like protein 3 isoform X1 [K09048]
CREB3L2 (111524755): cyclic AMP-responsive element-binding protein 3-like protein 2 [K09048]
CREB3 (111536760): cyclic AMP-responsive element-binding protein 3 [K09048]
CREB3L4 (111543707): cyclic AMP-responsive element-binding protein 3-like protein 4 [K09048]
CREB3L1 (111544982): cyclic AMP-responsive element-binding protein 3-like protein 1 [K09048]
ATF6B (111528965): cyclic AMP-dependent transcription factor ATF-6 beta isoform X1 [K09049]
CDK5R1 (111520261): cyclin-dependent kinase 5 activator 1 [K11716]
DLG4 (111535237): discs large protein 4 [K11828]
RGS9 (111542512): regulator of G-protein signaling 9 isoform X4 [K13765]
PPP1R1B (111537471): protein phosphatase 1 regulatory subunit 1B [K15494]
GPSM1 (111553099): G-protein signaling modulator 1 [K15839]
PDYN (111548215): proenkephalin-B [K15840]
